A pathway in Canis familiaris.

How the pathway is wired:
- (hsa-mir-23a (MIR23A), MIR21, hsa-mir-30e (MIR30E)) inhibits PPP3CA (dashed line)
- (hsa-mir-208a (MIR208A), hsa-mir-30e (MIR30E)) inhibits PPP3CB (dashed line)
- (hsa-mir-195 (MIR195), hsa-mir-27b (MIR27B), MIR15B, hsa-mir-30e (MIR30E), hsa-let-7b) inhibits IGF1 (dashed line)
- hsa-let-7b RNA inhibits EDN1 (dashed line)
- (MIR21, hsa-mir-130b, hsa-mir-195 (MIR195), MIR15B) inhibits PIK3R1 (dashed line)
- (hsa-mir-199a-1, hsa-mir-30e (MIR30E), hsa-mir-27b (MIR27B), hsa-mir-199a-2) inhibits PIK3CA:PIK3R1:PIK3R2:PIK3CD:PIK3CB:PIK3R3 (LOC100856339):PIK3CG complex (dashed line)
- hsa-mir-23a (MIR23A) inhibits FGF2 (dashed line)
- (WNT3A, WNT5A) leads to (FZD2, LRP5, LRP6, FZD1)
- (FZD2, LRP5, LRP6, FZD1) leads to DVL1 (PMID 18342376)
- DVL1 inhibits GSK3B (PMID 18342376)
- GSK3B inhibits (NFATC4, GATA4, EIF2B5) (PMID 18342376)
- (NFATC4, GATA4, EIF2B5) leads to Hypertrophic gene transcription
- Stress leads to MAPK4
- Stress leads to Calcium
- Stress leads to MAPKKK
- MAPK4 leads to MAPKKK
- MAPKKK leads to (MAP2K4, MAP2K7)
- (MAP2K4, MAP2K7) leads to MAPK8
- MAPK8 leads to Transcription factors
- MAPKKK leads to (MAP2K3, MAP2K6)
- (MAP2K3, MAP2K6) leads to MAPK14
- MAPK14 leads to Transcription factors
- Calcium leads to PPP3CB:PPP3CA complex
- PPP3CB:PPP3CA complex leads to NFATC4
- NFATC4 leads to NFATC4 (inhibited by GSK3B, MAPK14, MAPK8)
- NFATC4 leads to RCAN1 promotor
- RCAN1 promotor leads to RCAN1 (dashed line)
- RCAN1 inhibits PPP3CB:PPP3CA complex
- MAPKKK leads to MAP2K5
- MAP2K5 leads to MAPK7
- MAPK7 leads to Transcription factors
- FGFR2 leads to RAS; Rho (RAC1)
- RAS; Rho (RAC1) leads to RAF1
- RAS; Rho (RAC1) leads to MAPKKK
- RAS; Rho (RAC1) leads to NFATC4
- RAF1 leads to (MEK2 (MAP2K2), MAP2K1)
- (MEK2 (MAP2K2), MAP2K1) leads to (ERK1, MAPK1)
- (ERK1, MAPK1) leads to NFATC4
- (ERK1, MAPK1) leads to Transcription factors
- TGFR/Activin leads to TAB1
- TAB1 leads to MAPKKK
- IL6ST leads to STAT3
- STAT3 leads to STAT3 (promoted by (MAPK1, ERK1), MAPK14, MAPK8; PMID 20407820)
- IGF1R leads to PI3K
- PI3K leads to PDPK1
- PDPK1 leads to (AKT2, AKT1)
- (AKT2, AKT1) leads to MTOR
- (AKT2, AKT1) inhibits GSK3B
- (AKT2, AKT1) inhibits Transcription factors
- MTOR leads to Protein synthesis
- MTOR leads to Hypertrophic gene transcription
- GSK3B inhibits Transcription factors
- RTKs leads to RAS; Rho (RAC1) (inhibited by PLA2)
- RTKs leads to PLCB2
- PLCB2 leads to IP3 (PMID 16936699)
- PLCB2 leads to DAG (PMID 16936699)
- IP3 leads to Calcium (PMID 16936699)
- Calcium leads to PRKCB
- Calcium leads to CALM1 (CALM2) (PMID 10086361)
- PRKCB leads to Cellular proteins
- PRKCB leads to PDPK1
- PRKCB leads to (HDAC4, HDAC9, HDAC7, HDAC5)
- PDPK1 leads to (HDAC4, HDAC9, HDAC7, HDAC5)
- (HDAC4, HDAC9, HDAC7, HDAC5) leads to (HDAC4, HDAC9, HDAC7, HDAC5) (dashed line)
- (HDAC4, HDAC9, HDAC7, HDAC5) inhibits MYEF2
- CALM1 (CALM2) leads to CAMK2D
- CAMK2D leads to (HDAC4, HDAC9, HDAC7, HDAC5) (PMID 16936699)
- DAG leads to PRKCB
- GPCR leads to PI3K
- GC-A leads to Cyclic GMP
- Cyclic GMP leads to PRKG1
- PRKG1 inhibits NFATC4
- TNFR leads to MAP3K14
- MAP3K14 leads to CHUK:IKBKG:IKBKB complex
- CHUK:IKBKG:IKBKB complex leads to (NFKB1, IKBKE)
- (NFKB1, IKBKE) leads to NFKB1
- hsa-mir-30e (MIR30E) inhibits PIK3R2 (dashed line)
- Gq/11 leads to PLCB2
- (MIR133B, hsa-mir-133a-1 (MIR133A), hsa-mir-133a-2) inhibits RHOA (PMID 17468766)
- RHOA leads to (ROCK1, ROCK2)
- (ROCK1, ROCK2) leads to (MYLK3, MYLK)
- (MYLK3, MYLK) leads to Sarcomere organization
- hsa-mir-23a (MIR23A) inhibits LRP5 (dashed line)
- (hsa-mir-30e (MIR30E), MIR21, hsa-mir-195 (MIR195), hsa-mir-27b (MIR27B), MIR15B, hsa-mir-208a (MIR208A)) inhibits LRP6 (dashed line)
- (hsa-mir-195 (MIR195), hsa-mir-27b (MIR27B), MIR15B, hsa-mir-130b) inhibits WNT3A (dashed line)
- hsa-mir-27b (MIR27B) inhibits MAP3K14 (dashed line)
- (hsa-mir-103-2-as (MIR103-2), hsa-mir-103-1-as) inhibits RCAN1 (dashed line)
- Stretch leads to RAS; Rho (RAC1)
- Stretch leads to MAPKKK (promoted by Gq/11)
- Stretch leads to MAPKKK
- (MIR125B2, hsa-mir-125b-1 (MIR125B1)) inhibits STAT3 (dashed line)
- hsa-mir-23a (MIR23A) inhibits PIK3R3 (LOC100856339) (dashed line)
- (hsa-mir-23a (MIR23A), hsa-mir-27b (MIR27B)) inhibits PDPK1 (dashed line)
- PRKCB inhibits GSK3B (PMID 18342376)
- hsa-mir-23a (MIR23A) inhibits CHUK (dashed line)
- CISH inhibits STAT3 (PMID 20407820)
- (hsa-mir-199a-1, hsa-mir-199a-2) inhibits ROCK1 (dashed line)
- hsa-mir-214 (MIR214) inhibits CTNNB1 (dashed line)
- CTNNB1 leads to Hypertrophic gene transcription (inhibited by GSK3B; PMID 18342376)
- (hsa-mir-199a-1, hsa-mir-199a-2) inhibits GSK3B (dashed line)
- hsa-mir-130b inhibits PIK3CA:PIK3R1:PIK3R2:PIK3CD:PIK3CB:PIK3R3 (LOC100856339):PIK3CG complex (PMID 19018142)
- (hsa-mir-133a-2, MIR133B, hsa-let-7b, hsa-mir-133a-1 (MIR133A)) inhibits CALM1 (CALM2) (dashed line)
- (MIR15B, hsa-mir-195 (MIR195)) inhibits (MYLK3, MYLK) (dashed line)
- MIR21 inhibits MAP2K3 (dashed line)
- Calcium leads to CALM1 (CALM2)
- CALM1 (CALM2) leads to (MYLK3, MYLK)
- hsa-let-7b inhibits AKT2 (dashed line)
- hsa-mir-140 (MIR140) inhibits MAPK1 (dashed line)
- (hsa-mir-195 (MIR195), MIR15B) inhibits RAF1 (dashed line)
- (MIR15B, hsa-mir-199a-2, hsa-mir-199a-1, hsa-mir-195 (MIR195)) inhibits CHUK:IKBKG:IKBKB complex (dashed line)
- (hsa-mir-195 (MIR195), MIR15B) inhibits MAP2K1 (dashed line)
- (hsa-mir-195 (MIR195), hsa-mir-103-2-as (MIR103-2), hsa-mir-103-1-as, MIR15B) inhibits PRKG1 (dashed line)
- (MIR125B2, hsa-mir-125b-1 (MIR125B1), hsa-mir-185, hsa-mir-27b (MIR27B)) inhibits MAPK14 (dashed line)
- (hsa-let-7b, hsa-mir-133a-1 (MIR133A), hsa-mir-133a-2, MIR133B) inhibits CALM1 (CALM2) (dashed line)
- (hsa-mir-27b (MIR27B), hsa-mir-185, hsa-mir-30e (MIR30E)) inhibits CAMK2D (dashed line)
- (hsa-mir-199a-1, hsa-mir-199a-2) inhibits CDK7 (dashed line)
- hsa-let-7b inhibits IKBKE (dashed line)
- (MIR15B, hsa-mir-208a (MIR208A), hsa-mir-195 (MIR195)) inhibits GATA4 (dashed line)
- hsa-mir-195 (MIR195) inhibits MYLK3 (dashed line)
- (MIR125B2, hsa-mir-125b-1 (MIR125B1), hsa-mir-27b (MIR27B)) inhibits MAP2K7 (dashed line)
- (MIR15B, hsa-mir-195 (MIR195), MIR125B2, hsa-mir-125b-1 (MIR125B1)) inhibits EIF2B5 (dashed line)
- (CDK7, CDK9) leads to Pol II
- hsa-mir-140 (MIR140) inhibits HDAC4 (dashed line)
- hsa-mir-140 (MIR140) inhibits HDAC7 (dashed line)
- hsa-mir-23a (MIR23A) inhibits HDAC7 (dashed line)
- hsa-mir-30e (MIR30E) inhibits HDAC9 (dashed line)
- (hsa-mir-195 (MIR195), hsa-mir-199a-1, hsa-mir-199a-2, hsa-mir-27b (MIR27B), MIR15B) inhibits MAP2K4 (dashed line)
- hsa-mir-30e (MIR30E) inhibits HDAC5 (dashed line)

Also drawn, without a connecting line: NRG1; AGT; NPPA; EGF; CTF1; BNP; TNF; LIF; B9D2 (TGFB1); MIR15B

Members (100): hsa-mir-199a-1, MIR15B, WNT3A, MIR103-2, STAT3, ERK1, MIR125B2, MIR23A, LIF, MYLK3, MIR30E, MIR195, RCAN1, PRKCB, MIR21, MAPKKK, RAC1, HDAC4, HDAC9, PDPK1, IGF1, hsa-mir-199a-2, MAPK8, MAPK1, MIR133B, CHUK, MIR125B1, CDK7, MIR140, MIR133A, CTNNB1, IKBKG, AGT, DVL1, NFATC4, GSK3B, MAPK7, PIK3CA, CTF1, MAP2K2, MIR208A, PIK3R1, MIR27B, PIK3R2, MAP2K4, NFKB1, CALM2, hsa-mir-103-1-as, IGF1R, MAP3K14, HDAC7, CISH, ROCK1, hsa-mir-185, CDK9, PRKG1, PIK3CD, PLCB2, IKBKE, MAPK14, FGFR2, MYLK, MIR214, RAF1, EDN1, IKBKB, IL6ST, MAP2K7, PIK3CB, LOC100856339, NRG1, EGF, MYEF2, PPP3CB, AKT2, TGFB1, MTOR, FGF2, MAP2K3, MAPK4, MAP2K5, NPPA, PIK3CG, TNF, ROCK2, MAP2K1, HDAC5, RHOA, WNT5A, GATA4, EIF2B5, AKT1, PPP3CA, CAMK2D, TAB1, MAP2K6, FZD2, LRP5, LRP6, FZD1

Compounds: Calcium (HMDB0000464), Cyclic GMP (HMDB0001314), IP3 (HMDB0001498), DAG (HMDB0007009)

This is the pathway: MicroRNAs in cardiomyocyte hypertrophy
Organism: Canis familiaris. WikiPathways WP1544.
This pathway was inferred from Homo sapiens pathway WP1544.gpml (WP1544_r137605) with a 93.0% conversion rate.
Classified as: heart disease; microRNA pathway; hypertrophic cardiomyopathy pathway

This pathway shows the role of microRNAs in the process of cardiac hypertrophy.
MicroRNA targets were predicted by the TargetScan algorithm, and the predicted interactions are shown in red dashed lines.
MicroRNAs are shown as purple rounded rectangles.
It is not sure which WNT and frizzled proteins influence cardiac hypertrophy. Though there are strong indications that WNT3A, WNT5A, frizzled1 and frizzled2 play a role in cardiac hypertrophy. Thus these have been added to the pathway instead of all the WNT and frizzled proteins. Experiments which will shed light on this are still being done.

Proteins on this pathway have targeted assays available via the CPTAC Assay Portal.

Diagram labels: Catecholamines; GPCR; G-beta-gamma; Nucleus
References:
- Carè A et al. (2007) MicroRNA-133 controls cardiac hypertrophy. Nat Med. PMID 17468766
- Molkentin JD et al. (1998) A calcineurin-dependent transcriptional pathway for cardiac hypertrophy. Cell. PMID 9568714
- Wollert KC et al. (1996) Cardiotrophin-1 activates a distinct form of cardiac muscle cell hypertrophy. Assembly of sarcomeric units in series VIA gp130/leukemia inhibitory factor receptor-dependent pathways. J Biol Chem. PMID 8621626
- Molkentin JD (2000) Calcineurin and beyond: cardiac hypertrophic signaling. Circ Res. PMID 11055975
- Olson EN et al. (1999) Prevention of cardiac hypertrophy by calcineurin inhibition: hope or hype? Circ Res. PMID 10189350
- Clerk A et al. (2000) Small guanine nucleotide-binding proteins and myocardial hypertrophy. Circ Res. PMID 10827130
- Wollert KC et al. (1997) Cardiotrophin-1 and the role of gp130-dependent signaling pathways in cardiac growth and development. J Mol Med. PMID 9253712
- Lim HW et al. (1999) Calcineurin and human heart failure. Nat Med. PMID 10086361
- Takeishi Y et al. (2000) Transgenic overexpression of constitutively active protein kinase C epsilon causes concentric cardiac hypertrophy. Circ Res. PMID 10864911
- Jalili T et al. (1999) Signal transduction during cardiac hypertrophy: the role of G alpha q, PLC beta I, and PKC. Cardiovasc Res. PMID 10615383
- Bueno OF et al. (2000) The MEK1-ERK1/2 signaling pathway promotes compensated cardiac hypertrophy in transgenic mice. EMBO J. PMID 11101507
- Blankesteijn WM et al. (2008) The Wnt/frizzled/GSK-3 beta pathway: a novel therapeutic target for cardiac hypertrophy. Trends Pharmacol Sci. PMID 18342376
- Wang Y et al. (1998) Cardiac hypertrophy induced by mitogen-activated protein kinase kinase 7, a specific activator for c-Jun NH2-terminal kinase in ventricular muscle cells. J Biol Chem. PMID 9488659
- Wang J et al. (2009) MicroRNA: novel regulators involved in the remodeling and reverse remodeling of the heart. Cardiology. PMID 19018142
- Vanhaesebroeck B et al. (2000) The PI3K-PDK1 connection: more than just a road to PKB. Biochem J. PMID 10698680
- Haghikia A et al. (2010) STAT3 and cardiac remodeling. Heart Fail Rev. PMID 20407820
- Heineke J et al. (2006) Regulation of cardiac hypertrophy by intracellular signalling pathways. Nat Rev Mol Cell Biol. PMID 16936699